# Coenzyme metabolism > iron-sulfur cluster assembly machineries > plastidial SUF system > transfer phase > HCF101 component

Organism: Cyanidioschyzon merolae
Source: MapMan bin assignment (Mercator4 X4, Ensembl Plants 39)

Genes assigned to this bin (1):
- CYME_CMR311C (probable multidrug resistance protein)

Identifier: 7.11.1.2.3
Parent bin: Coenzyme metabolism > iron-sulfur cluster assembly machineries > plastidial SUF system > transfer phase
